Thiamine diphosphate biosynthesis in Paraburkholderia piptadeniae

Class: Cofactor biosynthesis. Proteins placed by automatic annotation (unreviewed entries).

Sub-pathway: thiamine phosphate from 4-amino-2-methyl-5-diphosphomethylpyrimidine and 4-methyl-5-(2-phosphoethyl)-thiazole
Step 1 of 1: thiamine phosphate synthase (EC 2.5.1.3). Genes: thiE (BN2476_430049, A0A1N7SBL3)
  2-[(2R,5Z)-2-carboxy-4-methylthiazol-5(2H)-ylidene]ethyl phosphate + 4-amino-2-methyl-5-(diphosphooxymethyl)pyrimidine + 2 H(+) = thiamine phosphate + CO2 + diphosphate [RHEA:47844]
  4-methyl-5-(2-phosphooxyethyl)-thiazole + 4-amino-2-methyl-5-(diphosphooxymethyl)pyrimidine + H(+) = thiamine phosphate + diphosphate [RHEA:22328]
  2-(2-carboxy-4-methylthiazol-5-yl)ethyl phosphate + 4-amino-2-methyl-5-(diphosphooxymethyl)pyrimidine + 2 H(+) = thiamine phosphate + CO2 + diphosphate [RHEA:47848]

Sub-pathway: thiamine diphosphate from thiamine phosphate
Step 1 of 1: thiamine-phosphate kinase (EC 2.7.4.16). Genes: thiL (BN2476_310025, A0A1N7S3R0)
  thiamine phosphate + ATP = thiamine diphosphate + ADP [RHEA:15913]

Not placed at a step:
Member: phosphomethylpyrimidine synthase (EC 4.1.99.17). Genes: thiC (BN2476_330038, A0A1N7S6C4)
  5-amino-1-(5-phospho-beta-D-ribosyl)imidazole + S-adenosyl-L-methionine = 4-amino-2-methyl-5-(phosphooxymethyl)pyrimidine + CO + 5'-deoxyadenosine + formate + L-methionine + 3 H(+) [RHEA:24840]
Member: thiazole synthase (EC 2.8.1.10). Genes: thiG (BN2476_430050, A0A1N7SBM5)
  [ThiS sulfur-carrier protein]-C-terminal-Gly-aminoethanethioate + 2-iminoacetate + 1-deoxy-D-xylulose 5-phosphate = [ThiS sulfur-carrier protein]-C-terminal Gly-Gly + 2-[(2R,5Z)-2-carboxy-4-methylthiazol-5(2H)-ylidene]ethyl phosphate + 2 H2O + H(+) [RHEA:26297]
Other members. Genes: thiD (BN2476_320172, A0A1N7S5F1), BN2476_750051 (A0A1N7SRT3)
